# Protein homeostasis > autophagy > phagophore expansion > membrane shuttling

Organism: Zostera marina
Source: MapMan bin assignment (PLAZA 5.0)

Protein homeostasis > autophagy > phagophore expansion > membrane shuttling > ATG9-2-18 membrane-recruiting complex (8):
- Zosma01g11850
- Zosma01g20390
- Zosma01g36720
- Zosma02g06730
- Zosma03g12480
- Zosma03g31800
- Zosma06g22110
- Zosma692g00010

Protein homeostasis > autophagy > phagophore expansion > membrane shuttling > ATG9-transport factor (ATG27) (1):
- Zosma01g17900

Identifier: 19.3.3.5
Parent bin: Protein homeostasis > autophagy > phagophore expansion
Child terms with annotated genes: Protein homeostasis > autophagy > phagophore expansion > membrane shuttling > ATG9-2-18 membrane-recruiting complex (8); Protein homeostasis > autophagy > phagophore expansion > membrane shuttling > ATG9-transport factor (ATG27) (1)
